AGORA2 Bacillus pumilus SAFR 032: NAD metabolism
Organism: Bacillus pumilus SAFR 032
17 reactions and 15 genes.

reaction | equation | compartment | EC | gene rule | PMID
ASPO1: L-aspartate oxidase | L-aspartate + H2O + O2 → Hydrogen peroxide + Ammonium + Oxaloacetate | cytosol | 1.4.3.16 | nadB or nadB | -
ASPO5: L-aspartate oxidase | L-aspartate + Fumarate → H+ + Iminoaspartate + Succinate | cytosol | 1.4.3.16 | - | -
QULNS: quinolinate synthase | Dihydroxyacetone phosphate + Iminoaspartate → 2 H2O + phosphate + quinolinate(2-) | cytosol | 4.1.99.- | nadA | -
NNDPR: Nicotinate-Nucleotide Diphosphorylase (Carboxylating) | 2 H+ + 5-Phospho-alpha-D-ribose 1-diphosphate + quinolinate(2-) → CO2 + Nicotinate D-ribonucleotide + Diphosphate | cytosol | 2.4.2.19 | nadC or (xpt or xpt) | -
NNATr: Nicotinate-Nucleotide Adenylyltransferase | ATP + H+ + Nicotinate D-ribonucleotide → Deamino-NAD+ + Diphosphate | cytosol | 2.7.7.1, 2.7.7.18 | BPUM_RS11485 or BPUM_RS11485 | -
NADS1: NAD synthase (nh3) | ATP + Deamino-NAD+ + Ammonium → AMP + H+ + NAD+ + Diphosphate | cytosol | 6.3.1.5, 6.3.5.1 | nadE | -
NNDMBRT: Nicotinate-nucleotide dimethylbenzimidazole phosphoribosyltransferase | 5,6-Dimethylbenzimidazole + Nicotinate D-ribonucleotide → N1-(5-Phospho-alpha-D-ribosyl)-5,6-dimethylbenzimidazole + H+ + Nicotinate | cytosol | 2.4.2.21 | - | -
NAPRT: NAPRTase | H+ + Nicotinate + 5-Phospho-alpha-D-ribose 1-diphosphate → Nicotinate D-ribonucleotide + Diphosphate | cytosol | 2.4.2.11 | BPUM_RS14245 or BPUM_RS14245 | -
NT5C: Nicotinate D-Ribonucleotide Phosphohydrolase | H2O + Nicotinate D-ribonucleotide → Nicotinate D-ribonucleoside + phosphate | cytosol | 3.1.3.-, 3.1.3.5 | BPUM_RS04520 or BPUM_RS03770 | -
NP1_r: nucleotide phosphatase | H+ + Nicotinate + alpha-D-Ribose 1-phosphate ⇌ Nicotinate D-ribonucleoside + phosphate | cytosol | 2.4.2.1 | (BPUM_RS01210 or deoD or BPUM_RS10420) or (BPUM_RS10420 or deoD) | -
ASPO6: L-aspartate oxidase | L-aspartate + O2 → Hydrogen peroxide + H+ + Iminoaspartate | cytosol | 1.4.3.16 | nadB or nadB | -
NADK: NAD Kinase | ATP + NAD+ → ADP + H+ + NADP+ | cytosol | 2.7.1.23 | BPUM_RS05595 or BPUM_RS05595 | -
NADK2: NAD kinase (dTTP) | dTTP + NAD+ → dTDP + H+ + NADP+ | cytosol | 2.7.1.23 | BPUM_RS05595 or BPUM_RS05595 | -
NMNAT: nicotinamide-nucleotide adenylyltransferase | ATP + H+ + NMN → NAD+ + Diphosphate | cytosol | 2.7.7.1, 2.7.7.18 | BPUM_RS11485 | -
NMNPH: NMN phosphatase | ADP + H+ + NMN → ATP + N-Ribosylnicotinamide | cytosol | 3.1.3.2 | ribF | -
PNP: Purine-Nucleoside Phosphorylase | phosphate + N-Ribosylnicotinamide ⇌ H+ + Nicotinamide + alpha-D-Ribose 1-phosphate | cytosol | 2.4.2.-, 2.4.2.1 | (BPUM_RS01210 or deoD or BPUM_RS10420) or (BPUM_RS10420 or deoD) | -
NNAM: nicotinamidase | H2O + Nicotinamide → Nicotinate + Ammonium | cytosol | 3.5.1.19 | BPUM_RS14250 | -

Genes: nadB, BPUM_RS05595, nadE, BPUM_RS14245, BPUM_RS11485, ribF, BPUM_RS14250, nadC, xpt, BPUM_RS01210, deoD, BPUM_RS10420, BPUM_RS04520, BPUM_RS03770, nadA